Organism: Chlamydomonas reinhardtii
Source: MapMan bin assignment (PLAZA 5.0)

Genes assigned to this bin (1):
- CHLRE_16g661450v5 (uncharacterized protein)

MapMan bin: Cell cycle organisation > mitosis and meiosis > chromosome segregation > centromere assembly and maintenance > histone H3 variant (CENH3)
Identifier: 13.3.2.2.3
Parent bin: Cell cycle organisation > mitosis and meiosis > chromosome segregation > centromere assembly and maintenance
